D-alanine biosynthesis in Roseivivax lentus

Class: Amino-acid biosynthesis. Proteins placed by automatic annotation (unreviewed entries).

Sub-pathway: D-alanine from L-alanine
Step 1 of 1: alanine racemase (EC 5.1.1.1). Genes: SAMN05421759_10640 (A0A1N7MYQ4)
  L-alanine = D-alanine [RHEA:20249]
